Organism: Penicillium subrubescens. Proteins placed by automatic annotation (unreviewed entries).

Member: triose-phosphate isomerase (EC 5.3.1.1). Genes: PENSUB_10585 (A0A1Q5T877), PENSUB_14035 (A0A1Q5UPM3)
  D-glyceraldehyde 3-phosphate = dihydroxyacetone phosphate [RHEA:18585]
Member: phosphoenolpyruvate carboxykinase (ATP) (EC 4.1.1.49). Genes: PENSUB_9366 (A0A1Q5TDH5)
  oxaloacetate + ATP = phosphoenolpyruvate + ADP + CO2 [RHEA:18617]
Member: pyruvate carboxylase (EC 6.4.1.1). Genes: PENSUB_7776 (A0A1Q5TJC1)
  hydrogencarbonate + pyruvate + ATP = oxaloacetate + ADP + phosphate + H(+) [RHEA:20844]

Pathway: gluconeogenesis (carbohydrate biosynthesis) in Penicillium subrubescens.
